A KEGG organism pathway
Organism: Lytechinus variegatus (green sea urchin) (Eukaryotes > Animals > other Deuterostomes > Echinoderms)
Genes are placed on KEGG's reference pathway by orthology. The organism may not use every step.

Reactions:
Phenylpyruvate <=> L-Phenylalanine. L-Phenylalanine + 2-Oxoglutarate <=> Phenylpyruvate + L-Glutamate (R00694, EC 2.6.1.1, 2.6.1.5). Catalysed by tyrosine aminotransferase: tat (121408260); aspartate aminotransferase, cytoplasmic: got1 (121424959); aspartate aminotransferase, mitochondrial: got2 (121408316); bifunctional aspartate aminotransferase and glutamate/aspartate-prephenate aminotransferase: 121410834.
3-(4-Hydroxyphenyl)pyruvate <=> L-Tyrosine. L-Tyrosine + 2-Oxoglutarate <=> 3-(4-Hydroxyphenyl)pyruvate + L-Glutamate (R00734, EC 2.6.1.1, 2.6.1.5). Catalysed by tyrosine aminotransferase: tat; aspartate aminotransferase, cytoplasmic: got1; aspartate aminotransferase, mitochondrial: got2; bifunctional aspartate aminotransferase and glutamate/aspartate-prephenate aminotransferase: 121410834.
Prephenate => L-Arogenate. Oxaloacetate + L-Arogenate <=> L-Aspartate + Prephenate (R01731, EC 2.6.1.78). Catalysed by bifunctional aspartate aminotransferase and glutamate/aspartate-prephenate aminotransferase: 121410834.
Prephenate => L-Arogenate. L-Arogenate + 2-Oxoglutarate <=> Prephenate + L-Glutamate (R07276, EC 2.6.1.79). Catalysed by bifunctional aspartate aminotransferase and glutamate/aspartate-prephenate aminotransferase: 121410834.
L-Phenylalanine => L-Tyrosine. Tetrahydrobiopterin + L-Phenylalanine + Oxygen <=> Dihydrobiopterin + L-Tyrosine + H2O (R01795, EC 1.14.16.1). Catalysed by phenylalanine-4-hydroxylase: 121405689, 121405980.

The pathway described above: Phenylalanine, tyrosine and tryptophan biosynthesis - Lytechinus variegatus (green sea urchin)
KEGG pathway lvg00400
Class: Metabolism > Amino acid metabolism
